MapMan bin: Solute transport > carrier-mediated transport > APC superfamily > potassium cation transporter (HAK/KUP/KT)
Species: Triticum aestivum
Database: MapMan bin assignment (PLAZA 5.0)
Identifier: 24.2.3.11
Parent bin: Solute transport > carrier-mediated transport > APC superfamily

Genes assigned to this bin (89):
LOC123166399, LOC123059336, LOC123080413, LOC123156982, LOC123151237, LOC123190222, LOC123051559, LOC123133500, LOC123134486, LOC123072240, LOC123188791, LOC123072138, LOC123054341, LOC123046448, LOC123116257, LOC123190183, LOC123130176, LOC123103635, LOC123138591, LOC123072140, LOC123149134, LOC123051639, LOC123059099, LOC123180084, LOC123171196,
LOC123133501, LOC123167744, LOC123045353, LOC123148375, LOC123043691, LOC123043775, LOC123189107, LOC123143342, LOC123076484, LOC123052573, LOC123167448, LOC123046486, LOC123104845, LOC123080482, LOC123092199, LOC123138134, LOC123141760, LOC123111848, LOC123121414, LOC123187974, LOC123116256, LOC123189108, LOC123160082, LOC123187489, LOC123164425,
LOC123124884, LOC123182516, LOC123045355, LOC123161450, LOC123052988, LOC123097535, LOC123145391, LOC123103924, LOC123159986, LOC123166095, LOC123122653, LOC123152478, LOC123106118, LOC123075369, LOC123103923, LOC123053193, LOC100682483, LOC123066537, LOC123063230, LOC123075578, LOC123066324, LOC123128298, LOC123128280, LOC123059125, LOC123187564,
LOC123188463, LOC123063288, LOC123089343, LOC123150115, LOC123121696, LOC123045161, LOC123140958, LOC123054287, LOC123085805, LOC123083122, LOC123113122, LOC123044710, LOC123098763, LOC123130175
